3-phosphoinositide biosynthesis

Organism: Eucalyptus grandis
Source: EgrandisCyc enzyme list, placed on PMN pathways by enzyme name (computationally predicted pathway/genome database)

Identifier: PWY-6352
Synonyms: phosphatidylinositol-3,4-bisphosphate biosynthesis; phosphatidylinositol 3-phosphate biosynthesis; phosphatidylinositol-3,4,5-triphosphate biosynthesis
Pathway class: Phospholipid Biosynthesis
Linked pathways: myo-inositol -> myo-inositol biosynthesis
Evidence in the reference record: computational

Summary (from the reference record of this pathway):
Phosphoinositides play a key role in signal transduction in the eukaryotic cell, transmitting signals from the cell surface to modulate intracellular processes. One well known phosphoinositide pathway produces the secondary messengers D-myo-inositol (1,4,5)-trisphosphate and diacylglycerol and is described in D-myo-inositol (1,4,5)-trisphosphate biosynthesis.

The 3-phosphoinositide pathway described here is another one of the major pathways of intracellular signal transduction. At the center of this pathway are the phosphatidylinositol 3-kinases (PI 3-kinases), enzymes that produce the monophosphate phosphatidylinositol 3-phosphate, the bisphosphate phosphatidylinositol 3,4-bisphosphate and the trisphosphate phosphatidylinositol 3,4,5-trisphosphate, all important compounds in signaling cascades that influences a wide variety of cellular functions.

The 3-phosphoinositide pathway has been implicated in growth factor-dependent mitogenesis, membrane ruffling and glucose uptake, cell proliferation, oncogenic transformation, cell survival, cell migration, and intracellular protein trafficking. [PMID 8086005]. Some of the products of the PI 3-kinases, namely phosphatidylinositol 3,4-bisphosphate and the trisphosphate phosphatidylinositol 3,4,5-trisphosphate, are almost absent in quiescent cells but are produced rapidly upon stimulation by a variety of factors, suggesting a likely function as second messengers. In addition, these compounds do not seem to be substrates for phospholipases C [PMID 2553693], and it has been proposed that they may act via the activation of certain protein kinases such as Akt/RAC/PKB and certain protein kinase C isoforms [PMID 8181054, 7798235].

The enzymes responsible for the generation of 3' phosphoinositides, phosphatidylinositol 3-kinases, have been assigned to three classes based on structural similarity, substrate specificity, and probable mechanism of activation [PMID 9247130].

Class I is composed of heterodimeric enzymes, each containing one catalytic subunit, encoded by PIK3CA, PIK3CB, PIK3CG or PIK3CD, and one regulatory subunit, encoded by PIK3R1, PIK3R2, PIK3R3, PIK3R5 or PIK3R6. Even though all class I enzymes can phosphorylate in vitro phosphatidylinositol, a 1-phosphatidyl-1D-myo-inositol 4-phosphate and a 1-phosphatidyl-1D-myo-inositol 4,5-bisphosphate, only the later is beleived to be the in vivo substrate (EC 2.7.1.153).

Class II enzymes are monomeric proteins that are distinguished by a carboxy-terminal C2 (CalB) Ca2+-binding domain [PMID 9632630], and are encoded by PIK3C2A, PIK3C2B and PIK3C2G. They accept several types of substrates, and are the only mammalian enzyme thought to catalyze EC 2.7.1.154.

Class III enzymes are heterodimeric, composed of a catalytic subunit (PIK3C3) and a regulatory subunit (PIK3R4). These enzymes, which are homologs of the yeast Vps34p protein, can only phosphorylate an L-1-phosphatidyl-inositol (EC 2.7.1.137).

Reaction steps:
1. a CDP-diacylglycerol + myo-inositol => a 1-phosphatidyl-1D-myo-inositol + CMP + H+ (EC 2.7.8.11; 2.7.8.11-RXN)
   enzyme: phosphatidylinositol synthase, encoded by Eucgr.I01421
2. a 1-phosphatidyl-1D-myo-inositol + ATP => a 1-phosphatidyl-1D-myo-inositol 3-phosphate + ADP + H+ (EC 2.7.1.137; 1-PHOSPHATIDYLINOSITOL-3-KINASE-RXN)
   enzyme: phosphatidylinositol 3-kinase, encoded by Eucgr.H02571, Eucgr.H02773, Eucgr.B01683, Eucgr.B01668, Eucgr.B01666, Eucgr.C01682
3. a 1-phosphatidyl-1D-myo-inositol 3-phosphate + ATP => 1-phosphatidyl-1D-myo-inositol 3,5-bisphosphate + ADP + H+ (EC 2.7.1.150; 2.7.1.150-RXN)
   enzyme: phosphatidylinositol-3-phosphate 5-kinase, encoded by Eucgr.G02192, Eucgr.F02638, Eucgr.J02598, Eucgr.C03186
   follows step 4
4. 1-phosphatidyl-1D-myo-inositol 3,5-bisphosphate + H2O => a 1-phosphatidyl-1D-myo-inositol 3-phosphate + phosphate (EC 3.1.3; RXN-10938)
   enzyme: PI(3,5)P25'phosphatase, encoded by Eucgr.L00012, Eucgr.F03001, Eucgr.A00482, Eucgr.J02604, Eucgr.I02139, Eucgr.C03195
5. a 1-phosphatidyl-1D-myo-inositol + ATP => a 1-phosphatidyl-1D-myo-inositol 4-phosphate + ADP + H+ (EC 2.7.1.67; 1-PHOSPHATIDYLINOSITOL-KINASE-RXN)
   enzyme: phosphatidylinositol 4-kinase, encoded by Eucgr.G00381, Eucgr.G00451, Eucgr.G02416, Eucgr.G00449, Eucgr.D01752, Eucgr.E04280, Eucgr.D02378, Eucgr.L02369, Eucgr.I00214, Eucgr.J01417, Eucgr.L03231, Eucgr.K00373, Eucgr.K01678
   follows step 1
6. a 1-phosphatidyl-1D-myo-inositol 4-phosphate + ATP => a 1-phosphatidyl-1D-myo-inositol 4,5-bisphosphate + ADP + H+ (EC 2.7.1.68; 2.7.1.68-RXN)
   enzyme: phosphatidylinositol 4 phosphate 5 kinase, encoded by Eucgr.G03231, Eucgr.G02041, Eucgr.A02248, Eucgr.A01618, Eucgr.D01196, Eucgr.D02140, Eucgr.F03771, Eucgr.F03747, Eucgr.J01180, Eucgr.I02724
7. a 1-phosphatidyl-1D-myo-inositol 4,5-bisphosphate + ATP => 1-phosphatidyl-1D-myo-inositol 3,4,5-trisphosphate + ADP + H+ (EC 2.7.1.153; 2.7.1.153-RXN)
   no enzyme is linked to this step in the database
8. a 1-phosphatidyl-1D-myo-inositol 4-phosphate + ATP => a 1-phosphatidyl-1D-myo-inositol 3,4-bisphosphate + ADP + H+ (EC 2.7.1.154; 2.7.1.154-RXN)
   no enzyme is linked to this step in the database
   follows step 5

Genes (40): Eucgr.I01421, Eucgr.H02571, Eucgr.H02773, Eucgr.B01683, Eucgr.B01668, Eucgr.B01666, Eucgr.C01682, Eucgr.G02192, Eucgr.F02638, Eucgr.J02598, Eucgr.C03186, Eucgr.L00012, Eucgr.F03001, Eucgr.A00482, Eucgr.J02604, Eucgr.I02139, Eucgr.C03195, Eucgr.G00381, Eucgr.G00451, Eucgr.G02416, Eucgr.G00449, Eucgr.D01752, Eucgr.E04280, Eucgr.D02378, Eucgr.L02369, Eucgr.I00214, Eucgr.J01417, Eucgr.L03231, Eucgr.K00373, Eucgr.K01678, Eucgr.G03231, Eucgr.G02041, Eucgr.A02248, Eucgr.A01618, Eucgr.D01196, Eucgr.D02140, Eucgr.F03771, Eucgr.F03747, Eucgr.J01180, Eucgr.I02724
